Peptidoglycan recycling in Alkalicaulis satelles

Class: Cell wall biogenesis. Proteins placed by automatic annotation (unreviewed entries).

Member: anhydro-N-acetylmuramic acid kinase (EC 2.7.1.170). Genes: anmK (F1654_00065, A0A5M6ZL18)
  1,6-anhydro-N-acetyl-beta-muramate + ATP + H2O = N-acetyl-D-muramate 6-phosphate + ADP + H(+) [RHEA:24952]
